MapMan bin: DNA damage response > homologous recombination repair (HR) > Smc5-Smc6 complex > NSE1-NSE3-NSE4 subcomplex > Kleisin-like bridging component NSE4
Species: Zostera marina
Database: MapMan bin assignment (PLAZA 5.0)
Identifier: 14.3.6.2.1
Parent bin: DNA damage response > homologous recombination repair (HR) > Smc5-Smc6 complex > NSE1-NSE3-NSE4 subcomplex

Genes assigned to this bin (1):
- Zosma03g07500
